Metabolism and regulation

Organism: Gossypium raimondii
Source: Plant Reactome R-GRA-2744345; GO: metabolic process (GO:0008152)

Inferred computationally, by protein orthology, from the curated rice pathway; names of forms and residue numbers follow that pathway's proteins.

Sub-pathways:
- Generation of precursor metabolites and energy
- Amino acid metabolism
- Amine and polyamine biosynthesis
- Carbohydrate metabolism
- Cofactor biosyntheses
- Detoxification
- Hormone signaling, transport, and metabolism
- Secondary metabolism
- Fatty acid and lipid metabolism
- Inorganic nutrients metabolism
- Nucleotide metabolism
- Photorespiration

Members (sub-pathways included) (1366): B456_001G222800, B456_001G252900, B456_002G029700, B456_002G038200, B456_002G079800, B456_002G090700, B456_002G128400, B456_002G132900, B456_002G136900, B456_002G137600, B456_002G158300, B456_003G006000, B456_003G027900, B456_003G061400, B456_004G005000, B456_004G014900, B456_004G046300, B456_004G092100, B456_004G105200, B456_004G207000, B456_004G246100, B456_005G073200, B456_005G087200, B456_005G114000, B456_005G179700, B456_005G186100, B456_006G014400, B456_006G066700, B456_006G081500, B456_006G143300, B456_006G217000, B456_006G224100, B456_006G233200, B456_006G253100, B456_007G046000, B456_007G0971002, B456_007G150000, B456_007G289000, B456_007G342800, B456_007G345500, B456_007G346100, B456_008G029200, B456_008G061100, B456_008G113400, B456_008G113800, B456_008G171600, B456_008G232000, B456_008G242100, B456_008G252200, B456_009G207500, B456_009G219500, B456_009G348800, B456_009G410300, B456_009G416400, B456_009G425500, B456_010G091300, B456_010G185000, B456_010G217500, B456_010G217700, B456_010G250300, B456_010G255600, B456_011G033400, B456_011G091700, B456_011G111400, B456_011G147200, B456_011G1614001, B456_011G211000, B456_011G227000, B456_011G232300, B456_011G232900, B456_011G264400, B456_011G289500, B456_011G2959002, B456_012G072800, B456_012G140800, B456_012G1724003, B456_012G1818003, B456_013G005300, B456_013G013700, B456_013G032100, B456_013G042900, B456_013G190100, B456_013G233300, B456_013G247000, B456_013G248700, B456_013G251500, B456_N020400, B456_N020800, B456_N027900, FAD3-1D, FAD3-2.1D, FAD78-3D, LOC105761012, LOC105761044, LOC105761119, LOC105761151, LOC105761187, LOC105761312, LOC105761394, LOC105761464, LOC105761505, LOC105761571, LOC105761575, LOC105761584, LOC105761589, LOC105761667, LOC105761671, LOC105761792, LOC105761806, LOC105761807, LOC105761839, LOC105761848, LOC105762039, LOC105762414, LOC105762416, LOC105762450, LOC105762478, LOC105762637, LOC105762693, LOC105762700, LOC105762709, LOC105762737, LOC105762738, LOC105762755, LOC105762794, LOC105762820, LOC105762872, LOC105762895, LOC105762973, LOC105762987, LOC105763009, LOC105763028, LOC105763056, LOC105763083, LOC105763131, LOC105763139, LOC105763147, LOC105763195, LOC105763204, LOC105763209, LOC105763214, LOC105763220, LOC105763272, LOC105763285, LOC105763339, LOC105763455, LOC105763505, LOC105763587, LOC105763590, LOC105763606, LOC105763641, LOC105763698, LOC105763791, LOC105763805, LOC105763839, LOC105763853, LOC105764021, LOC105764130, LOC105764160, LOC105764255, LOC105764356, LOC105764384, LOC105764385, LOC105764389, LOC105764397, LOC105764404, LOC105764432, LOC105764458, LOC105764464, LOC105764476, LOC105764517, LOC105764532, LOC105764574, LOC105764598, LOC105764606, LOC105764622, LOC105764667, LOC105764676, LOC105764705, LOC105764719, LOC105764731, LOC105764749, LOC105764823, LOC105764826, LOC105764870, LOC105764875, LOC105764878, LOC105764892, LOC105764901, LOC105764902, LOC105764911, LOC105764928, LOC105764964, LOC105764981, LOC105765001, LOC105765004, LOC105765047, LOC105765058, LOC105765071, LOC105765076, LOC105765117, LOC105765184, LOC105765192, LOC105765199, LOC105765215, LOC105765222, LOC105765229, LOC105765246, LOC105765255, LOC105765264, LOC105765287, LOC105765362, LOC105765457, LOC105765461, LOC105765516, LOC105765587, LOC105765644, LOC105765669, LOC105765670, LOC105765699, LOC105765702, LOC105765714, LOC105765720, LOC105765721, LOC105765724, LOC105765739, LOC105765752, LOC105765789, LOC105765795, LOC105765797, LOC105765839, LOC105765909, LOC105766025, LOC105766030, LOC105766089, LOC105766109, LOC105766128, LOC105766245, LOC105766260, LOC105766307, LOC105766386, LOC105766533, LOC105766563, LOC105766586, LOC105766626, LOC105766644, LOC105766652, LOC105766658, LOC105766660, LOC105766666, LOC105766711, LOC105766717, LOC105766718, LOC105766738, LOC105767243, LOC105767345, LOC105767346, LOC105767356, LOC105767406, LOC105767408, LOC105767425, LOC105767443, LOC105767455, LOC105767526, LOC105767540, LOC105767610, LOC105767652, LOC105767723, LOC105767733, LOC105767862, LOC105767901, LOC105767913, LOC105767945, LOC105767951, LOC105767964, LOC105767999, LOC105768013, LOC105768043, LOC105768044, LOC105768158, LOC105768160, LOC105768161, LOC105768221, LOC105768247, LOC105768286, LOC105768288, LOC105768465, LOC105768475, LOC105768480, LOC105768497, LOC105768583, LOC105768697, LOC105768698, LOC105768699, LOC105768722, LOC105768758, LOC105768765, LOC105768767, LOC105768827, LOC105768828, LOC105768845, LOC105768847, LOC105768880, LOC105768894, LOC105768905, LOC105768924, LOC105768935, LOC105768942, LOC105768978, LOC105768981, LOC105768990, LOC105768994, LOC105769000, LOC105769011, LOC105769017, LOC105769018, LOC105769022, LOC105769031, LOC105769054, LOC105769076, LOC105769090, LOC105769102, LOC105769105, LOC105769109, LOC105769179, LOC105769201, LOC105769264, LOC105769268, LOC105769317, LOC105769320, LOC105769358, LOC105769369, LOC105769378, LOC105769383, LOC105769396, LOC105769401, LOC105769428, LOC105769467, LOC105769477, LOC105769478, LOC105769480, LOC105769493, LOC105769495, LOC105769512, LOC105769516, LOC105769519, LOC105769543, LOC105769546, LOC105769570, LOC105769571, LOC105769594, LOC105769595, LOC105769598, LOC105769621, LOC105769639, LOC105769671, LOC105769672, LOC105769681, LOC105769702, LOC105769721, LOC105769730, LOC105769807, LOC105769833, LOC105769838, LOC105769860, LOC105769868, LOC105769872, LOC105769954, LOC105770010, LOC105770011, LOC105770013, LOC105770037, LOC105770045, LOC105770053, LOC105770068, LOC105770072, LOC105770083, LOC105770104, LOC105770111, LOC105770131, LOC105770153, LOC105770260, LOC105770312, LOC105770382, LOC105770420, LOC105770435, LOC105770444, LOC105770463, LOC105770482, LOC105770543, LOC105770584, LOC105770662, LOC105770666, LOC105770674, LOC105770725, LOC105770727, LOC105770750, LOC105770799, LOC105770827, LOC105770847, LOC105770855, LOC105770912, LOC105770963, LOC105770988, LOC105771048, LOC105771169, LOC105771193, LOC105771210, LOC105771211, LOC105771221, LOC105771245, LOC105771293, LOC105771399, LOC105771431, LOC105771449, LOC105771510, LOC105771569, LOC105771580, LOC105771585, LOC105771776, LOC105772140, LOC105772277, LOC105772416, LOC105772455, LOC105772514, LOC105772586, LOC105772642, LOC105772643, LOC105772673, LOC105772689, LOC105772725, LOC105772726, LOC105772744, LOC105772760, LOC105772789, LOC105772791, LOC105772833, LOC105772876, LOC105772884, LOC105772889, LOC105772895, LOC105772952, LOC105772978, LOC105772987, LOC105772992, LOC105773006, LOC105773007, LOC105773020, LOC105773081, LOC105773086, LOC105773102, LOC105773185, LOC105773219, LOC105773235, LOC105773237, LOC105773276, LOC105773311, LOC105773340, LOC105773387, LOC105773401, LOC105773457, LOC105773480, LOC105773562, LOC105773573, LOC105773615, LOC105773653, LOC105773682, LOC105773690, LOC105773768, LOC105773775, LOC105773783, LOC105773785, LOC105773807, LOC105773820, LOC105773832, LOC105773839, LOC105773847, LOC105773856, LOC105773859, LOC105773963, LOC105773974, LOC105774012, LOC105774018, LOC105774025, LOC105774032, LOC105774033, LOC105774074, LOC105774079, LOC105774094, LOC105774114, LOC105774121, LOC105774136, LOC105774144, LOC105774251, LOC105774255, LOC105774330, LOC105774332, LOC105774382, LOC105774470, LOC105774492, LOC105774505, LOC105774524, LOC105774595, LOC105774597, LOC105774633, LOC105774648, LOC105774663, LOC105774676, LOC105774706, LOC105774727, LOC105774790, LOC105774967, LOC105775017, LOC105775106, LOC105775178, LOC105775182, LOC105775205, LOC105775397, LOC105775561, LOC105775609, LOC105775889, LOC105775896, LOC105775929, LOC105775968, LOC105775980, LOC105776022, LOC105776070, LOC105776089, LOC105776145, LOC105776191, LOC105776222, LOC105776223, LOC105776272, LOC105776276, LOC105776282, LOC105776289, LOC105776313, LOC105776316, LOC105776331, LOC105776424, LOC105776427, LOC105776511, LOC105776556, LOC105776614, LOC105776635, LOC105776638, LOC105776650, LOC105776655, LOC105776704, LOC105776712, LOC105776720, LOC105776723, LOC105776724, LOC105776733, LOC105776770, LOC105776780, LOC105776805, LOC105776821, LOC105776823, LOC105776854, LOC105776885, LOC105776961, LOC105777013, LOC105777039, LOC105777048, LOC105777060, LOC105777089, LOC105777093, LOC105777125, LOC105777133, LOC105777152, LOC105777156, LOC105777169, LOC105777171, LOC105777213, LOC105777231, LOC105777239, LOC105777304, LOC105777312, LOC105777333, LOC105777402, LOC105777433, LOC105777435, LOC105777441, LOC105777495, LOC105777501, LOC105777568, LOC105777576, LOC105777578, LOC105777590, LOC105777591, LOC105777662, LOC105777688, LOC105777697, LOC105777712, LOC105777807, LOC105777851, LOC105777854, LOC105777893, LOC105777900, LOC105777922, LOC105778098, LOC105778147, LOC105778158, LOC105778179, LOC105778279, LOC105778421, LOC105778556, LOC105778561, LOC105778610, LOC105778775, LOC105779115, LOC105779222, LOC105779294, LOC105779316, LOC105779388, LOC105779415, LOC105779416, LOC105779419, LOC105779432, LOC105779478, LOC105779521, LOC105779570, LOC105779606, LOC105779612, LOC105779617, LOC105779649, LOC105779682, LOC105779695, LOC105779717, LOC105779747, LOC105779759, LOC105779785, LOC105779788, LOC105779817, LOC105779835, LOC105779955, LOC105780036, LOC105780050, LOC105780092, LOC105780106, LOC105780109, LOC105780146, LOC105780166, LOC105780197, LOC105780206, LOC105780227, LOC105780248, LOC105780254, LOC105780259, LOC105780287, LOC105780297, LOC105780358, LOC105780387, LOC105780406, LOC105780417, LOC105780441, LOC105780470, LOC105780472, LOC105780501, LOC105780507, LOC105780523, LOC105780559, LOC105780563, LOC105780565, LOC105780570, LOC105780596, LOC105780604, LOC105780644, LOC105780723, LOC105780797, LOC105780805, LOC105780829, LOC105780907, LOC105780955, LOC105780982, LOC105781012, LOC105781107, LOC105781176, LOC105781200, LOC105781236, LOC105781306, LOC105781570, LOC105781619, LOC105782062, LOC105782162, LOC105782169, LOC105782206, LOC105782230, LOC105782236, LOC105782260, LOC105782262, LOC105782280, LOC105782306, LOC105782308, LOC105782329, LOC105782332, LOC105782414, LOC105782488, LOC105782511, LOC105782513, LOC105782529, LOC105782565, LOC105782566, LOC105782588, LOC105782604, LOC105782611, LOC105782623, LOC105782627, LOC105782658, LOC105782676, LOC105782687, LOC105782693, LOC105782771, LOC105782773, LOC105782782, LOC105782791, LOC105782814, LOC105782817, LOC105782837, LOC105782901, LOC105782905, LOC105782912, LOC105782967, LOC105782971, LOC105783006, LOC105783124, LOC105783129, LOC105783164, LOC105783187, LOC105783205, LOC105783209, LOC105783228, LOC105783249, LOC105783255, LOC105783269, LOC105783300, LOC105783306, LOC105783314, LOC105783325, LOC105783386, LOC105783389, LOC105783403, LOC105783427, LOC105783444, LOC105783477, LOC105783484, LOC105783494, LOC105783528, LOC105783575, LOC105783599, LOC105783629, LOC105783672, LOC105783674, LOC105783680, LOC105783684, LOC105783730, LOC105783744, LOC105783833, LOC105783835, LOC105783847, LOC105783987, LOC105784007, LOC105784021, LOC105784046, LOC105784054, LOC105784100, LOC105784316, LOC105784324, LOC105784325, LOC105784421, LOC105784583, LOC105784599, LOC105784621, LOC105784708, LOC105784728, LOC105784845, LOC105784970, LOC105785114, LOC105785304, LOC105785336, LOC105785354, LOC105785372, LOC105785399, LOC105785416, LOC105785427, LOC105785452, LOC105785453, LOC105785454, LOC105785559, LOC105785593, LOC105785612, LOC105785679, LOC105785690, LOC105785692, LOC105785713, LOC105785720, LOC105785732, LOC105785734, LOC105785774, LOC105785872, LOC105785883, LOC105785904, LOC105785908, LOC105785914, LOC105785924, LOC105785974, LOC105786051, LOC105786055, LOC105786148, LOC105786169, LOC105786202, LOC105786217, LOC105786237, LOC105786247, LOC105786252, LOC105786354, LOC105786355, LOC105786361, LOC105786363, LOC105786384, LOC105786387, LOC105786399, LOC105786418, LOC105786488, LOC105786532, LOC105786587, LOC105786604, LOC105786705, LOC105786730, LOC105786742, LOC105786889, LOC105787031, LOC105787174, LOC105787191, LOC105787363, LOC105787379, LOC105787384, LOC105787399, LOC105787406, LOC105787409, LOC105787410, LOC105787428, LOC105787490, LOC105787498, LOC105787514, LOC105787544, LOC105787683, LOC105787687, LOC105787689, LOC105787700, LOC105787844, LOC105787880, LOC105787925, LOC105787950, LOC105787986, LOC105788001, LOC105788073, LOC105788106, LOC105788174, LOC105788190, LOC105788213, LOC105788243, LOC105788273, LOC105788279, LOC105788353, LOC105788367, LOC105788395, LOC105788420, LOC105788429, LOC105788453, LOC105788518, LOC105788522, LOC105788541, LOC105788556, LOC105788558, LOC105788559, LOC105788604, LOC105788605, LOC105788667, LOC105788708, LOC105788781, LOC105788785, LOC105788786, LOC105788812, LOC105788818, LOC105788890, LOC105788923, LOC105788951, LOC105788967, LOC105789073, LOC105789096, LOC105789122, LOC105789154, LOC105789162, LOC105789181, LOC105789264, LOC105789324, LOC105789337, LOC105789346, LOC105789352, LOC105789362, LOC105789381, LOC105789383, LOC105789397, LOC105789489, LOC105789777, LOC105789924, LOC105789937, LOC105789967, LOC105789987, LOC105790036, LOC105790183, LOC105790228, LOC105790235, LOC105790240, LOC105790333, LOC105790344, LOC105790347, LOC105790372, LOC105790379, LOC105790381, LOC105790386, LOC105790402, LOC105790430, LOC105790451, LOC105790462, LOC105790486, LOC105790536, LOC105790558, LOC105790569, LOC105790576, LOC105790583, LOC105790586, LOC105790679, LOC105790700, LOC105790720, LOC105790752, LOC105790782, LOC105790802, LOC105790886, LOC105790983, LOC105791073, LOC105791123, LOC105791126, LOC105791291, LOC105791326, LOC105791339, LOC105791383, LOC105791388, LOC105791422, LOC105791444, LOC105791487, LOC105791543, LOC105791590, LOC105791622, LOC105791627, LOC105791629, LOC105791630, LOC105791651, LOC105791704, LOC105791714, LOC105791724, LOC105791756, LOC105791773, LOC105791826, LOC105791884, LOC105791893, LOC105791930, LOC105791981, LOC105792033, LOC105792034, LOC105792035, LOC105792051, LOC105792069, LOC105792099, LOC105792137, LOC105792153, LOC105792185, LOC105792214, LOC105792243, LOC105792246, LOC105792254, LOC105792283, LOC105792325, LOC105792339, LOC105792368, LOC105792370, LOC105792371, LOC105792385, LOC105792468, LOC105792486, LOC105792543, LOC105792555, LOC105792571, LOC105792573, LOC105792621, LOC105792627, LOC105792654, LOC105792684, LOC105792690, LOC105792701, LOC105792720, LOC105792764, LOC105792802, LOC105792829, LOC105792876, LOC105792895, LOC105792935, LOC105792940, LOC105792989, LOC105793010, LOC105793014, LOC105793017, LOC105793087, LOC105793154, LOC105793283, LOC105793304, LOC105793409, LOC105793510, LOC105793524, LOC105793534, LOC105793643, LOC105793719, LOC105793775, LOC105793785, LOC105793794, LOC105793843, LOC105793849, LOC105793915, LOC105793943, LOC105793963, LOC105794011, LOC105794071, LOC105794081, LOC105794083, LOC105794087, LOC105794112, LOC105794113, LOC105794168, LOC105794188, LOC105794190, LOC105794191, LOC105794193, LOC105794230, LOC105794317, LOC105794328, LOC105794337, LOC105794382, LOC105794450, LOC105794451, LOC105794532, LOC105794541, LOC105794550, LOC105794627, LOC105794631, LOC105794647, LOC105794654, LOC105794671, LOC105794739, LOC105794767, LOC105794853, LOC105794854, LOC105794970, LOC105794972, LOC105794991, LOC105794999, LOC105795010, LOC105795013, LOC105795019, LOC105795020, LOC105795021, LOC105795022, LOC105795030, LOC105795032, LOC105795054, LOC105795089, LOC105795098, LOC105795114, LOC105795115, LOC105795128, LOC105795129, LOC105795153, LOC105795156, LOC105795197, LOC105795216, LOC105795267, LOC105795291, LOC105795318, LOC105795320, LOC105795321, LOC105795327, LOC105795347, LOC105795358, LOC105795383, LOC105795404, LOC105795443, LOC105795445, LOC105795486, LOC105795816, LOC105795899, LOC105795917, LOC105796172, LOC105796195, LOC105796256, LOC105796307, LOC105796317, LOC105796487, LOC105796574, LOC105796579, LOC105796639, LOC105796669, LOC105796687, LOC105796688, LOC105796694, LOC105796708, LOC105796931, LOC105797076, LOC105797077, LOC105797078, LOC105797084, LOC105797087, LOC105797113, LOC105797192, LOC105797199, LOC105797234, LOC105797262, LOC105797263, LOC105797277, LOC105797311, LOC105797510, LOC105797523, LOC105797592, LOC105797600, LOC105797605, LOC105797637, LOC105797639, LOC105797719, LOC105797750, LOC105797763, LOC105797847, LOC105797945, LOC105797946, LOC105797947, LOC105798009, LOC105798012, LOC105798026, LOC105798041, LOC105798059, LOC105798074, LOC105798094, LOC105798095, LOC105798099, LOC105798113, LOC105798180, LOC105798208, LOC105798249, LOC105798259, LOC105798262, LOC105798312, LOC105798316, LOC105798350, LOC105798370, LOC105798386, LOC105798410, LOC105798416, LOC105798438, LOC105798447, LOC105798489, LOC105798503, LOC105798519, LOC105798535, LOC105798593, LOC105798640, LOC105798642, LOC105798669, LOC105798734, LOC105798735, LOC105798757, LOC105798789, LOC105798826, LOC105798827, LOC105798841, LOC105798868, LOC105798922, LOC105798973, LOC105798989, LOC105798990, LOC105799009, LOC105799030, LOC105799032, LOC105799117, LOC105799144, LOC105799173, LOC105799179, LOC105799216, LOC105799227, LOC105799270, LOC105799281, LOC105799287, LOC105799298, LOC105799307, LOC105799316, LOC105799411, LOC105799440, LOC105799443, LOC105799453, LOC105799466, LOC105799512, LOC105799582, LOC105799598, LOC105799720, LOC105799721, LOC105799731, LOC105799775, LOC105799777, LOC105799779, LOC105799808, LOC105799872, LOC105799958, LOC105799965, LOC105799966, LOC105799994, LOC105800022, LOC105800025, LOC105800034, LOC105800037, LOC105800046, LOC105800053, LOC105800156, LOC105800172, LOC105800190, LOC105800211, LOC105800263, LOC105800277, LOC105800285, LOC105800289, LOC105800310, LOC105800315, LOC105800327, LOC105800355, LOC105800364, LOC105800440, LOC105800458, LOC105800469, LOC105800497, LOC105800519, LOC105800522, LOC105800579, LOC105800596, LOC105800622, LOC105800623, LOC105800635, LOC105800703, LOC105800770, LOC105800807, LOC105800905, LOC105800909, LOC105800954, LOC105801031, LOC105801138, LOC105801163, LOC105801191, LOC105801219, LOC105801426, LOC105801684, LOC105801685, LOC105801693, LOC105801708, LOC105801802, LOC105801886, LOC105801984, LOC105801990, LOC105802002, LOC105802010, LOC105802019, LOC105802081, LOC105802087, LOC105802096, LOC105802132, LOC105802146, LOC105802159, LOC105802182, LOC105802211, LOC105802236, LOC105802246, LOC105802301, LOC105802323, LOC105802342, LOC105802394, LOC105802421, LOC105802426, LOC105802482, LOC105802486, LOC105802497, LOC105802542, LOC105802573, LOC105802590, LOC105802593, LOC105802621, LOC105802673, LOC105802741, LOC105802782, LOC105802783, LOC105802806, LOC105802893, LOC105802902, LOC105802918, LOC105803049, LOC105803050, LOC105803067, LOC105803068, LOC105803085, LOC105803113, LOC105803144, LOC105803157, LOC105803161, LOC105803176, LOC105803197, LOC105803198, LOC105803384, LOC105803393, LOC105803402, LOC105803403, LOC105803453, LOC105803488, LOC105803492, LOC105803529, LOC105803557, LOC105803580, LOC105803582, LOC105803586, LOC105803629, LOC105803630, LOC105803633, LOC105803644, LOC105803683, LOC105803713, LOC105803728, LOC105803747, LOC105803769, LOC105803797, LOC105803883, LOC105803918, LOC105803983, LOC105804044, LOC105804049, LOC105804075, LOC105804077, LOC105804188, LOC105804245, LOC105804255, LOC105804256, LOC105804281, LOC105804359, LOC105804423, LOC105804424, LOC105804622, LOC105804635, LOC105804640, LOC105804662, LOC105804671, LOC105804696, LOC105804712, LOC105804838, LOC105804839
Oryza sativa Japonica Group genes: CPK13, CPK5, RBOHE, RBOHF